A KEGG organism pathway
Organism: Spiribacter curvatus (Prokaryotes > Bacteria > other Gammaproteobacteria > Spiribacter)
The steps and any description are KEGG's general ones. This genome's genes are matched to them by orthology.

Reaction sequence 1 (genes listed for only part of it)
1. Malonyl-[acyl-carrier protein] => Malonyl-[acp] methyl ester. S-Adenosyl-L-methionine + Malonyl-[acyl-carrier protein] <=> S-Adenosyl-L-homocysteine + Malonyl-[acp] methyl ester (R09543, EC 2.1.1.197). Catalysed by malonyl-CoA O-methyltransferase: SPICUR_01570.
2. Malonyl-[acp] methyl ester => 3-Ketoglutaryl-[acp] methyl ester. Malonyl-[acp] methyl ester + Malonyl-[acyl-carrier protein] <=> 3-Ketoglutaryl-[acp] methyl ester + CO2 + Acyl-carrier protein (R10115, EC 2.3.1.179, 2.3.1.41). Catalysed by 3-oxoacyl-[acyl-carrier-protein] synthase I: SPICUR_04470; 3-oxoacyl-[acyl-carrier-protein] synthase II: SPICUR_04585.
3. 3-Ketoglutaryl-[acp] methyl ester => 3-Hydroxyglutaryl-[acp] methyl ester. 3-Ketoglutaryl-[acp] methyl ester + NADPH + H+ <=> 3-Hydroxyglutaryl-[acp] methyl ester + NADP+ (R10116, EC 1.1.1.100). Catalysed by 3-oxoacyl-[acyl-carrier protein] reductase: SPICUR_04595, SPICUR_05170, SPICUR_03705.
4. 3-Hydroxyglutaryl-[acp] methyl ester => Enoylglutaryl-[acp] methyl ester. 3-Hydroxyglutaryl-[acp] methyl ester <=> Enoylglutaryl-[acp] methyl ester + H2O (R10117, EC 4.2.1.59). Catalysed by 3-hydroxyacyl-[acyl-carrier-protein] dehydratase: SPICUR_04955.
5. Enoylglutaryl-[acp] methyl ester => Glutaryl-[acp] methyl ester. Enoylglutaryl-[acp] methyl ester + NADPH + H+ <=> Glutaryl-[acp] methyl ester + NADP+ (R10118, EC 1.3.1.10). Catalysed by enoyl-[acyl-carrier protein] reductase I: SPICUR_05660, SPICUR_02975.
6. Glutaryl-[acp] methyl ester => 3-Ketopimeloyl-[acp] methyl ester. Glutaryl-[acp] methyl ester + Malonyl-[acyl-carrier protein] <=> 3-Ketopimeloyl-[acp] methyl ester + CO2 + Acyl-carrier protein (R10119, EC 2.3.1.179, 2.3.1.41). Catalysed by 3-oxoacyl-[acyl-carrier-protein] synthase I: SPICUR_04470; 3-oxoacyl-[acyl-carrier-protein] synthase II: SPICUR_04585.
7. 3-Ketopimeloyl-[acp] methyl ester => 3-Hydroxypimeloyl-[acp] methyl ester. 3-Ketopimeloyl-[acp] methyl ester + NADPH + H+ <=> 3-Hydroxypimeloyl-[acp] methyl ester + NADP+ (R10120, EC 1.1.1.100). Catalysed by 3-oxoacyl-[acyl-carrier protein] reductase: SPICUR_04595, SPICUR_05170, SPICUR_03705.
8. 3-Hydroxypimeloyl-[acp] methyl ester => Enoylpimeloyl-[acp] methyl ester. 3-Hydroxypimeloyl-[acp] methyl ester <=> Enoylpimeloyl-[acp] methyl ester + H2O (R10121, EC 4.2.1.59). Catalysed by 3-hydroxyacyl-[acyl-carrier-protein] dehydratase: SPICUR_04955.
9. Enoylpimeloyl-[acp] methyl ester => Pimeloyl-[acyl-carrier protein] methyl ester. Enoylpimeloyl-[acp] methyl ester + NADPH + H+ <=> Pimeloyl-[acyl-carrier protein] methyl ester + NADP+ (R10122, EC 1.3.1.10). Catalysed by enoyl-[acyl-carrier protein] reductase I: SPICUR_05660, SPICUR_02975.
10. Pimeloyl-[acyl-carrier protein] methyl ester => Pimeloyl-[acyl-carrier protein]. Reaction R09725. No gene is listed for this step.

Further reactions
* Biotin => Biotinyl-5'-AMP. ATP + Biotin <=> Diphosphate + Biotinyl-5'-AMP (R01074, EC 6.3.4.15). Catalysed by BirA family transcriptional regulator, biotin operon repressor / biotin---[acetyl-CoA-carboxylase] ligase: SPICUR_08605.
* Biotinyl-5'-AMP => Holo-[carboxylase]. Biotinyl-5'-AMP + Apo-[carboxylase] <=> AMP + Holo-[carboxylase] (R05145, EC 6.3.4.15). Catalysed by BirA family transcriptional regulator, biotin operon repressor / biotin---[acetyl-CoA-carboxylase] ligase: SPICUR_08605.

The pathway described above: Biotin metabolism - Spiribacter curvatus
KEGG pathway spiu00780
Class: Metabolism > Metabolism of cofactors and vitamins

Biotin (vitamin H or vitamin B7) is the essential cofactor of biotin-dependent carboxylases, such as pyruvate carboxylase and acetyl-CoA carboxylase. Mammals cannot synthesize biotin, while in bacteria, fungi, and plants it is synthesized from pimelate thioester through different pathways. In E. coli and many organisms, pimelate thioester is derived from malonyl-ACP. The pathway starts with the methylation to malonyl-ACP methyl ester, followed by the fatty acid chain elongation cycle to form pimeloyl-ACP methyl ester, which is then demethylated to form pimeloyl-ACP. Pimeloyl-ACP is converted to biotin through the final four steps in the biotin bicyclic ring assembly, which are conserved among biotin-producing organisms. In B. subtilis, biotin is derived from pimeloyl-ACP formed by oxidative cleavage of long-chain acyl-ACPs. Some bacteria synthesize biotin from pimeloyl-CoA derived from pimelate. Biotin is covalently attached to biotin-dependent carboxylase by biotin protein ligase, also known as holocarboxylase synthase in mammals, to form an active holocarboxylase. After degradation of the biotinylated carboxylase into biocytin, it is further degraded by biotinidase to release free biotin, which is recycled in holocarboxylase synthesis. Biotin is catabolized by beta-oxidation of the valeric acid side chain or oxidation of sulfur in the heterocyclic ring.
